Organism: Oidiodendron maius Zn. Proteins placed by automatic annotation (unreviewed entries).

Sub-pathway: CDP-diacylglycerol from sn-glycerol 3-phosphate
Step 3 of 3: phosphatidate cytidylyltransferase (EC 2.7.7.41). Genes: OIDMADRAFT_200236 (A0A0C3DF42)
  a 1,2-diacyl-sn-glycero-3-phosphate + CTP + H(+) = a CDP-1,2-diacyl-sn-glycerol + diphosphate [RHEA:16229]

Not placed at a step:
Other members. Genes: OIDMADRAFT_37596 (A0A0C3HJM5)

Pathway: CDP-diacylglycerol biosynthesis (phospholipid metabolism) in Oidiodendron maius Zn.
